Pathway: Biosynthesis of enediyne antibiotics - Bradyrhizobium canariense
KEGG pathway bcan01059
Organism: Bradyrhizobium canariense (Prokaryotes > Bacteria > Alphaproteobacteria > Bradyrhizobium)
The steps and any description are KEGG's general ones. This genome's genes are matched to them by orthology.
Class: Metabolism > Metabolism of terpenoids and polyketides

Genes
* BcanWSM471_32270: epoxide hydrolase [K21159]
